Myo-inositol degradation into D-glucuronate in Zosterops borbonicus

Class: Polyol metabolism. Proteins placed by automatic annotation (unreviewed entries).

Sub-pathway: D-glucuronate from myo-inositol
Step 1 of 1: inositol oxygenase (EC 1.13.99.1). Genes: HGM15179_015174 (A0A8K1G5D8)
  myo-inositol + O2 = D-glucuronate + H2O + H(+) [RHEA:23696]
